Neuroactive ligand-receptor interaction - Pseudophryne corroboree (corroboree frog)
KEGG pathway pcob04080
Organism: Pseudophryne corroboree (corroboree frog) (Eukaryotes > Animals > Amphibians > Anura)
Genes are placed on KEGG's reference pathway by orthology. The organism may not use every step.
Class: Environmental Information Processing > Signaling molecules and interaction

Interactions and regulation (reference wiring, genes placed by orthology)
- Key: -> activation, -| inhibition, => induced expression, =| repressed expression, --- binding, -+- dissociation, ..> indirect effect, -/- lost interaction, ... state change.
- Acetylcholine -> CHRM2
- L-Adrenaline/L-Noradrenaline -> ADRA1A group (ADRA1A, ADRA1D, ADRA2A, ADRA2B, ADRA2C, ADRB1)
- Dopamine -> DRD1 group (DRD1, DRD2, DRD4, DRD5, 135058081 [DRD5])
- POMC -> MC4R
- 135020053 [AVP] -> AVPR1B
- Anandamide/2-Arachidonoylglycerol -> CNR1
- 2-Acetyl-1-alkyl-sn-glycero-3-phosphocholine -> PTAFR
- N-Acetylaspartylglutamate -> GRIN1 group (GRIN1, GRIN2A, GRIN2C, GRIN2D, GRIN3B)
- 4-Aminobutanoate -> GABRA2 group (GABRA2, GABRA1, GABRA6, GABRA5, GABRB1, GABRB2, GABRB3, GABRG2, GABRG3, 134948776 [GABRA], 135056615 [GABRP], 134948761 [GABRQ])
- Acetylcholine -> CHRNA2 group (CHRNA2, CHRNA4, CHRNA6, CHRNA9, CHRNB2, CHRNB3, CHRNB4, CHRND, CHRNG, 134944663 [CHRNA1], 134932150 [CHRNA5])
- Serotonin -> HTR1B group (HTR1B, HTR1E, HTR1F, HTR1D, HTR1A, HTR2B, HTR2C, HTR2A, HTR5A, HTR6, HTR7, 134930593 [HTR7])
- Histamine -> HRH1 group (HRH1, HRH2, HRH3, 134929491 [HRH2], 134969831 [HRH3])
- ATP/UTP/ADP -> P2RX5
- L-Glutamate -> GRIA2 group (GRIA2, GRIA3, GRIA4, GRIK1, GRIK2, GRIK3, GRIK4, GRIK5, GRID2, GRIN1, GRIN2A, GRIN2C, GRIN2D, GRIN3B)
- L-Aspartate -> GRIA2 group
- L-Cysteate -> GRIA2 group
- L-Homocysteic acid -> GRIA2 group
- APELA -> 134889994 [APLNR]
- NPY -> NPY1R/NPY5R
- Melatonin -> GPR50/135050507 [MTNR1B]
- 1-Acyl-sn-glycerol 3-phosphate -> LPAR4/LPAR1/134936500 [LPAR2]
- Glycine -> GLRA1/GLRA2/GLRA3
- beta-Alanine -> GLRA1/GLRA2/GLRA3
- Taurine -> GLRA1/GLRA2/GLRA3
- N-Arachidonyldopamine -> TRPV1
- Bombesin -> GRPR
- POMC -> OPRD1/OPRK1/OPRM1
- Morphine -> OPRD1/OPRK1/OPRM1
- Endomorphin-1/Endomorphin-2 -> OPRD1/OPRK1/OPRM1
- Prostaglandin E2 -> PTGER4
- Sphingosine 1-phosphate/Sphinganine 1-phosphate -> S1PR1/S1PR2
- N-Oleoyldopamine -> TRPV1
- Anandamide -> TRPV1
- Palmitoylethanolamide -> TRPV1
- SST -> SSTR2 group (SSTR2, SSTR3, SSTR5, 134910511 [SSTR4])
- Prostaglandin F2alpha -> PTGFR
- Thromboxane A2 -> TBXA2R
- L-Glutamate/L-Aspartate/L-Cysteate -> GRM2 group (GRM2, GRM3, GRM4, GRM5, GRM8, 134948180 [GRM6])
- Triiodothyronine/Thyroxine -> THRB
- Adenosine -> ADORA1/ADORA2A/ADORA2B
- ATP/UTP/ADP -> P2RY2 group (P2RY2, P2RY1, LPAR6, LPAR4)
- 4-Aminobutanoate -> GABBR2/GABBR1
- Progesterone -> PGRMC1
- Progesterone -> PGRMC1

Genes
- CHRM2 (134933640): muscarinic acetylcholine receptor M2 [K04130]
- ADRA1A (134931781): adrenergic receptor alpha-1A [K04135]
- ADRA1D (134930177): adrenergic receptor alpha-1D [K04137]
- ADRA2A (135056884): adrenergic receptor alpha-2A [K04138]
- ADRA2B (134935067): adrenergic receptor alpha-2B [K04139]
- ADRA2C (135001028): adrenergic receptor alpha-2C [K04140]
- ADRB1 (135056871): adrenergic receptor beta-1 [K04141]
- DRD1 (134933093): dopamine receptor D1 [K04144]
- DRD2 (134966435): dopamine receptor D2 [K04145]
- DRD4 (134969084): dopamine receptor D4 [K04147]
- HRH1 (134957056): histamine receptor H1 [K04149]
- 134929491: histamine receptor H2 [K04150]
- HRH2 (134935478): histamine receptor H2 [K04150]
- 134969831: histamine receptor H3 [K04151]
- HRH3 (135057719): histamine receptor H3 [K04151]
- HTR1B (134909689): 5-hydroxytryptamine receptor 1 [K04153]
- HTR1E (134909738): 5-hydroxytryptamine receptor 1 [K04153]
- HTR1F (134986964): 5-hydroxytryptamine receptor 1 [K04153]
- HTR1D (135050988): 5-hydroxytryptamine receptor 1 [K04153]
- HTR1A (135057189): 5-hydroxytryptamine receptor 1 [K04153]
- HTR2B (134909565): 5-hydroxytryptamine receptor 2 [K04157]
- HTR2C (134949127): 5-hydroxytryptamine receptor 2 [K04157]
- HTR2A (135015461): 5-hydroxytryptamine receptor 2 [K04157]
- HTR5A (134928893): 5-hydroxytryptamine receptor 5 [K04161]
- HTR6 (134965785): 5-hydroxytryptamine receptor 6 [K04162]
- 134930593: 5-hydroxytryptamine receptor 7 [K04163]
- HTR7 (135056460): 5-hydroxytryptamine receptor 7 [K04163]
- GRPR (135049863): gastrin-releasing peptide receptor [K04169]
- 134889994: apelin receptor [K04174]
- EDNRA (134921321): endothelin receptor type A [K04197]
- MC4R (134929154): melanocortin 4 receptor [K04202]
- NPY1R (134919510): neuropeptide Y receptor type 1 [K04204]
- NPY5R (134976198): neuropeptide Y receptor type 5 [K04207]
- NTSR1 (135055341): neurotensin receptor 1 [K04211]
- OPRD1 (135038263): delta-type opioid receptor [K04213]
- OPRK1 (134928227): kappa-type opioid receptor [K04214]
- OPRM1 (134910146): mu-type opioid receptor [K04215]
- SSTR2 (135056239): somatostatin receptor 2 [K04218]
- SSTR3 (134958213): somatostatin receptor 3 [K04219]
- 134910511: somatostatin receptor 4 [K04220]
- SSTR5 (134945528): somatostatin receptor 5 [K04221]
- TACR1 (134936834): tachykinin receptor 1 [K04222]
- AVPR1B (135051079): arginine vasopressin receptor 1B [K04227]
- OXTR (134958566): oxytocin receptor [K04229]
- HCRTR2 (134909637): hypocretin (orexin) receptor 2 [K04239]
- LHCGR (134910539): lutropin-choriogonadotropic hormone receptor [K04248]
- PTGER4 (135056308): prostaglandin E receptor 4 [K04261]
- PTGFR (134957265): prostaglandin F receptor [K04262]
- TBXA2R (134907969): thromboxane A2 receptor [K04264]
- ADORA1 (135049796): adenosine receptor A1 [K04265]
- ADORA2A (134885101): adenosine receptor A2a [K04266]
- ADORA2B (135049893): adenosine receptor A2b [K04267]
- P2RY2 (134996711): P2Y purinoceptor 2 [K04269]
- P2RY1 (134909325): P2Y purinoceptor 1 [K04270]
- LPAR6 (135015304): lysophosphatidic acid receptor 6 [K04273]
- LPAR4 (134949120): lysophosphatidic acid receptor 4 [K04275]
- CNR1 (134909725): cannabinoid receptor 1 [K04277]
- PTAFR (135037665): platelet-activating factor receptor [K04279]
- 134931845: gonadotropin-releasing hormone II receptor-like [K04280]
- 134935161: gonadotropin-releasing hormone II receptor-like [K04280]
- GHSR (134911362): growth hormone secretagogue receptor [K04284]
- GPR50 (134947741): melatonin receptor type 1A [K04285]
- 135050507: melatonin receptor type 1B [K04286]
- S1PR1 (134957868): sphingosine 1-phosphate receptor 1 [K04288]
- LPAR1 (134900006): lysophosphatidic acid receptor 1 [K04289]
- 134936500: lysophosphatidic acid receptor 2 [K04291]
- S1PR2 (134936448): sphingosine 1-phosphate receptor 2 [K04292]
- RXFP1 (134919872): relaxin family peptide receptor 1 [K04306]
- CRHR2 (134928500): corticotropin releasing hormone receptor 2 [K04579]
- PTH1R (134928603): parathyroid hormone receptor 1 [K04585]
- PTH2R (134944132): parathyroid hormone receptor 2 [K04586]
- GRM5 (134998942): metabotropic glutamate receptor 5 [K04604]
- GRM2 (135010135): metabotropic glutamate receptor 2 [K04605]
- GRM3 (134932472): metabotropic glutamate receptor 3 [K04606]
- GRM4 (135040705): metabotropic glutamate receptor 4 [K04607]
- 134948180: metabotropic glutamate receptor 6 [K04608]
- GRM8 (134932600): metabotropic glutamate receptor 8 [K04610]
- GABBR2 (134927858): gamma-aminobutyric acid type B receptor [K04615]
- GABBR1 (134949608): gamma-aminobutyric acid type B receptor [K04615]
- 134944663: acetylcholine receptor subunit alpha-1-B [K04803]
- CHRNA2 (134908848): nicotinic acetylcholine receptor alpha-2 [K04804]
- CHRNA4 (135055327): nicotinic acetylcholine receptor alpha-4 [K04806]
- 134932150: nicotinic acetylcholine receptor alpha-5 [K04807]
- CHRNA6 (134911133): nicotinic acetylcholine receptor alpha-6 [K04808]
- CHRNA9 (134991248): nicotinic acetylcholine receptor alpha-9 [K04810]
- CHRNB2 (134980146): nicotinic acetylcholine receptor beta-2 [K04813]
- CHRNB3 (134911123): nicotinic acetylcholine receptor beta-3 [K04814]
- CHRNB4 (134932294): nicotinic acetylcholine receptor beta-4 [K04815]
- CHRND (134909546): nicotinic acetylcholine receptor delta [K04816]
- CHRNG (134909545): nicotinic acetylcholine receptor gamma [K04818]
- MCHR2 (134911515): melanin-concentrating hormone receptor 2 [K05054]
- GABRA2 (134926307): gamma-aminobutyric acid receptor subunit alpha [K05175]
- GABRA1 (134933508): gamma-aminobutyric acid receptor subunit alpha [K05175]
- GABRA6 (134935729): gamma-aminobutyric acid receptor subunit alpha [K05175]
- 134948776: gamma-aminobutyric acid receptor subunit alpha [K05175]
- GABRA5 (135022316): gamma-aminobutyric acid receptor subunit alpha [K05175]
- GABRB1 (134926291): gamma-aminobutyric acid receptor subunit beta [K05181]
- GABRB2 (134933509): gamma-aminobutyric acid receptor subunit beta [K05181]
- GABRB3 (135022358): gamma-aminobutyric acid receptor subunit beta [K05181]
- GABRG2 (134933506): gamma-aminobutyric acid receptor subunit gamma [K05186]
- GABRG3 (135022279): gamma-aminobutyric acid receptor subunit gamma [K05186]
- 135056615: gamma-aminobutyric acid receptor subunit pi [K05189]
- 134948761: gamma-aminobutyric acid receptor subunit theta [K05192]
- GLRA1 (134933271): glycine receptor alpha-1 [K05193]
- GLRA2 (135049846): glycine receptor alpha-2 [K05194]
- GLRA3 (134922246): glycine receptor alpha-3 [K05195]
- GRIA2 (134919951): glutamate receptor 2 [K05198]
- GRIA3 (134948946): glutamate receptor 3 [K05199]
- GRIA4 (135001029): glutamate receptor 4 [K05200]
- GRIK1 (135050190): glutamate receptor, ionotropic kainate 1 [K05201]
- GRIK2 (134909782): glutamate receptor, ionotropic kainate 2 [K05202]
- GRIK3 (135035805): glutamate receptor, ionotropic kainate 3 [K05203]
- GRIK4 (134966615): glutamate receptor, ionotropic kainate 4 [K05204]
- GRIK5 (134965948): glutamate receptor, ionotropic kainate 5 [K05205]
- GRID2 (134909927): glutamate receptor delta-2 subunit [K05207]
- GRIN1 (134948261): glutamate receptor ionotropic, NMDA 1 [K05208]
- GRIN2A (134945158): glutamate receptor ionotropic, NMDA 2A [K05209]
- GRIN2C (135055997): glutamate receptor ionotropic, NMDA 2C [K05211]
- GRIN2D (134966212): glutamate receptor ionotropic, NMDA 2D [K05212]
- GRIN3B (134902189): glutamate receptor ionotropic, NMDA 3B [K05214]
- P2RX5 (135049878): P2X purinoceptor 5 [K05219]
- TRPV1 (135049873): transient receptor potential cation channel subfamily V member 1 [K05222]
- POMC (134911095): proopiomelanocortin [K05228]
- NPY (134927358): neuropeptide Y [K05232]
- SST (134911422): somatostatin [K05237]
- 135020053: arginine vasopressin [K05242]
- ADCYAP1 (134928149): pituitary adenylate cyclase-activating polypeptide [K05262]
- VIP (134911693): vasoactive intestinal peptide [K05264]
- NPB (135058000): preproneuropeptide B [K05267]
- PRL (134929216): prolactin [K05439]
- DRD5 (134927983): dopamine receptor D5 [K05840]
- 135058081: dopamine receptor D5 [K05840]
- THRB (134927566): thyroid hormone receptor beta [K08362]
- 134956676: G-protein coupled receptor 54-like [K08374]
- RXFP3 (135055956): relaxin family peptide receptor 3 [K08397]
- PGRMC1 (134949019): membrane-associated progesterone receptor component [K17278]
- APELA (134975313): apelin receptor early endogenous ligand [K25355]
- SPX (134935824): spexin [K25694]
